Steroid degradation - Chromobacterium haemolyticum
KEGG pathway chae00984
Organism: Chromobacterium haemolyticum (Prokaryotes > Bacteria > Betaproteobacteria > Chromobacterium)
The steps and any description are KEGG's general ones. This genome's genes are matched to them by orthology.
Class: Metabolism > Xenobiotics biodegradation and metabolism

Reactions
- Cholesterol => Cholest-4-en-3-one. Cholesterol + Oxygen <=> Cholest-4-en-3-one + Hydrogen peroxide (R01459, EC 1.1.3.6). Catalysed by cholesterol oxidase: CH06BL_47640.
- 3-[(3aS,4S,5R,7aS)-5-Hydroxy-7a-methyl-1-oxooctahydro-1H-inden-4-yl]-3-oxopropanoyl-CoA => Acetyl-CoA + (3aS,4S,5R,7aS)-5-Hydroxy-7a-methyl-1-oxooctahydro-1H-indene-4-carboxyl-CoA. 3-[(3aS,4S,5R,7aS)-5-Hydroxy-7a-methyl-1-oxooctahydro-1H-inden-4-yl]-3-oxopropanoyl-CoA + CoA <=> (3aS,4S,5R,7aS)-5-Hydroxy-7a-methyl-1-oxooctahydro-1H-indene-4-carboxyl-CoA + Acetyl-CoA (R13479, EC 2.3.1.16). Catalysed by acetyl-CoA acyltransferase: CH06BL_24240.
- 9-Carboxy-6-methyl-3,7-dioxononanoyl-CoA => Acetyl-CoA + 7-Carboxy-4-methyl-5-oxoheptanoyl-CoA. 9-Carboxy-6-methyl-3,7-dioxononanoyl-CoA + CoA <=> 7-Carboxy-4-methyl-5-oxoheptanoyl-CoA + Acetyl-CoA (R13483, EC 2.3.1.16). Catalysed by acetyl-CoA acyltransferase: CH06BL_24240.
- 3,24-Dioxocholest-4-en-26-oyl-CoA => Propanoyl-CoA + 3-Oxochol-4-en-24-oyl-CoA. 3,24-Dioxocholest-4-en-26-oyl-CoA + CoA <=> 3-Oxochol-4-en-24-oyl-CoA + Propanoyl-CoA (R13467, EC 2.3.1.16). Catalysed by acetyl-CoA acyltransferase: CH06BL_24240.
- 3,22-Dioxochol-4-en-24-oyl-CoA => Acetyl-CoA + 3-Oxopregnene-20-carboxyl-CoA. 3,22-Dioxochol-4-en-24-oyl-CoA + CoA <=> 3-Oxopregnene-20-carboxyl-CoA + Acetyl-CoA (R13471, EC 2.3.1.16). Catalysed by acetyl-CoA acyltransferase: CH06BL_24240.
